# Two-component system - Selenomonas timonae
KEGG pathway stim02020
Organism: Selenomonas timonae (Prokaryotes > Bacteria > other Bacillota > Selenomonas)
The steps and any description are KEGG's general ones. This genome's genes are matched to them by orthology.
Only part of this genome's gene assignments is listed here.
Class: Environmental Information Processing > Signal transduction

## Genes
  narH (H1B31_11250): nitrate reductase / nitrite oxidoreductase, beta subunit [K00371; EC 1.7.5.1, 1.7.99.-]
  narI (H1B31_11240): nitrate reductase gamma subunit [K00374; EC 1.7.5.1, 1.7.99.-]
  cydB (H1B31_10995): cytochrome bd ubiquinol oxidase subunit II [K00426; EC 7.1.1.7]
  citF (H1B31_10105): citrate lyase subunit alpha / citrate CoA-transferase [K01643; EC 2.8.3.10]
  citD (H1B31_10115): citrate lyase subunit gamma (acyl carrier protein) [K01646]
  wecB (H1B31_04560): UDP-N-acetylglucosamine 2-epimerase (non-hydrolysing) [K01791; EC 5.1.3.14]
  citC (H1B31_10125): [citrate (pro-3S)-lyase] ligase [K01910; EC 6.2.1.22]
  dnaA (H1B31_02870): chromosomal replication initiator protein [K02313]
  motA (H1B31_05360): chemotaxis protein MotA [K02556]
  rpoN (H1B31_03185): RNA polymerase sigma-54 factor [K03092]
  H1B31_05510: chemotaxis protein CheB [K03412; EC 3.1.1.61, 3.5.1.44]
  csrA (H1B31_04090): carbon storage regulator [K03563]
  cybH (H1B31_03080): Ni/Fe-hydrogenase 1 B-type cytochrome subunit [K03620]
  citX (H1B31_10130): holo-ACP synthase [K05964; EC 2.7.7.61]
  citG (H1B31_10100): triphosphoribosyl-dephospho-CoA synthase [K05966; EC 2.4.2.52]
  H1B31_06050: TolC family protein [K12340]
  H1B31_06810: response regulator [K25213]
